Organism: Aliirhizobium cellulosilyticum. Proteins placed by automatic annotation (unreviewed entries).

Member: acyl phosphate:glycerol-3-phosphate acyltransferase (EC 2.3.1.275). Genes: plsY (GGE31_004239, A0A7W6Y5V5)
  an acyl phosphate + sn-glycerol 3-phosphate = a 1-acyl-sn-glycero-3-phosphate + phosphate [RHEA:34075]
Member: phosphate acyltransferase (EC 2.3.1.274). Genes: plsX (GGE31_004102, A0A7W6XCY4)
  a fatty acyl-[ACP] + phosphate = an acyl phosphate + holo-[ACP] [RHEA:42292]

Pathway: phospholipid metabolism (lipid metabolism) in Aliirhizobium cellulosilyticum.
